Pathway: Glycerophospholipid metabolism - Streptomyces huasconensis
KEGG pathway shk00564
Organism: Streptomyces huasconensis (Prokaryotes > Bacteria > Actinomycetota > Streptomyces)
Derived from the reference map by orthology, which does not show that the pathway is active here.
Class: Metabolism > Lipid metabolism

Phosphatidylethanolamine (PE) biosynthesis, PA => PS => PE (module M00093, complete in this genome)
1) Phosphatidate => CDP-diacylglycerol. CTP + Phosphatidate <=> Diphosphate + CDP-diacylglycerol (R01799, EC 2.7.7.41). Catalysed by phosphatidate cytidylyltransferase: J2N69_26935, J2N69_35915.
2) CDP-diacylglycerol => Phosphatidylserine. CDP-diacylglycerol + L-Serine <=> CMP + Phosphatidylserine (R01800, EC 2.7.8.8). Catalysed by CDP-diacylglycerol---serine O-phosphatidyltransferase: pssA (J2N69_31280).
3) Phosphatidylserine => Phosphatidylethanolamine. Phosphatidylserine <=> Phosphatidylethanolamine + CO2 (R02055, EC 4.1.1.65). Catalysed by phosphatidylserine decarboxylase: J2N69_31285.

Further reactions
  1,2-Diacyl-sn-glycerol => Phosphatidate. ATP + 1,2-Diacyl-sn-glycerol <=> ADP + Phosphatidate (R02240, EC 2.7.1.107). Catalysed by diacylglycerol kinase (ATP): J2N69_06245.
  Phosphatidylcholine => Choline phosphate + 1,2-Diacyl-sn-glycerol. Phosphatidylcholine + H2O <=> 1,2-Diacyl-sn-glycerol + Choline phosphate (R01312, EC 3.1.4.3). Catalysed by phospholipase C: J2N69_26210, J2N69_32300.
  sn-Glycero-3-phosphocholine => sn-Glycerol 3-phosphate + Choline. sn-Glycero-3-phosphocholine + H2O <=> Choline + sn-Glycerol 3-phosphate (R01030, EC 3.1.4.46). Catalysed by glycerophosphoryl diester phosphodiesterase: J2N69_04230, J2N69_05135, J2N69_05895, J2N69_08210, J2N69_18110, J2N69_19270, J2N69_09915.
  sn-Glycerol 3-phosphate <=> Glycerone phosphate. sn-Glycerol 3-phosphate + NAD+ <=> Glycerone phosphate + NADH + H+ (R00842, EC 1.1.1.94). Catalysed by glycerol-3-phosphate dehydrogenase (NAD(P)+): J2N69_26650.
  1-Acyl-sn-glycerol 3-phosphate => Phosphatidate. Phosphatidate + CoA <=> 1-Acyl-sn-glycerol 3-phosphate + Acyl-CoA (R02241, EC 2.3.1.51). Catalysed by 1-acyl-sn-glycerol-3-phosphate acyltransferase: J2N69_01850, J2N69_05900, J2N69_07115, J2N69_09140.
  Glycerone phosphate => sn-Glycerol 1-phosphate. sn-Glycerol 1-phosphate + NAD+ <=> Glycerone phosphate + NADH + H+ (R05679, EC 1.1.1.261). Catalysed by glycerol-1-phosphate dehydrogenase [NAD(P)+]: J2N69_32805.
  Glycerone phosphate => sn-Glycerol 1-phosphate. sn-Glycerol 1-phosphate + NADP+ <=> Glycerone phosphate + NADPH + H+ (R05680, EC 1.1.1.261). Catalysed by glycerol-1-phosphate dehydrogenase [NAD(P)+]: J2N69_32805.
  sn-Glycerol 3-phosphate <=> Glycerone phosphate. sn-Glycerol 3-phosphate + NADP+ <=> Glycerone phosphate + NADPH + H+ (R00844, EC 1.1.1.94). Catalysed by glycerol-3-phosphate dehydrogenase (NAD(P)+): J2N69_26650.
  sn-Glycerol 3-phosphate <=> Glycerone phosphate. sn-Glycerol 3-phosphate + FAD <=> Glycerone phosphate + FADH2 (R00848, EC 1.1.5.3). Catalysed by glycerol-3-phosphate dehydrogenase: J2N69_33200, J2N69_06425, J2N69_22350.
  Phosphatidylethanolamine => Ethanolamine phosphate + 1,2-Diacyl-sn-glycerol. Phosphatidylethanolamine + H2O <=> 1,2-Diacyl-sn-glycerol + Ethanolamine phosphate (R02052, EC 3.1.4.3). Catalysed by phospholipase C: J2N69_26210, J2N69_32300.
  sn-Glycero-3-phosphoethanolamine => Ethanolamine + sn-Glycerol 3-phosphate. sn-Glycero-3-phosphoethanolamine + H2O <=> Ethanolamine + sn-Glycerol 3-phosphate (R01470, EC 3.1.4.46). Catalysed by glycerophosphoryl diester phosphodiesterase: J2N69_04230, J2N69_05135, J2N69_05895, J2N69_08210, J2N69_18110, J2N69_19270, J2N69_09915.
  CDP-diacylglycerol => Phosphatidylglycerophosphate. CDP-diacylglycerol + sn-Glycerol 3-phosphate <=> CMP + Phosphatidylglycerophosphate (R01801, EC 2.7.8.5). Catalysed by CDP-diacylglycerol---glycerol-3-phosphate 3-phosphatidyltransferase: pgsA (J2N69_27485), J2N69_05665.
  Phosphatidylglycerol => 1,2-Diacyl-sn-glycerol + 1,2-Diacyl-sn-glycerol. Phosphatidylglycerol + H2O <=> 1,2-Diacyl-sn-glycerol + sn-Glycerol 3-phosphate (R02027, EC 3.1.4.3). Catalysed by phospholipase C: J2N69_26210, J2N69_32300.
  CDP-diacylglycerol + Phosphatidylglycerol => Cardiolipin. Phosphatidylglycerol + CDP-diacylglycerol <=> Cardiolipin + CMP (R02030, EC 2.7.8.41). Catalysed by cardiolipin synthase (CMP-forming): J2N69_04920.
  Phosphatidylglycerol => Cardiolipin. 2 Phosphatidylglycerol <=> Cardiolipin + Glycerol (R07390, EC 2.7.8.-). Catalysed by cardiolipin synthase A/B: J2N69_25525.

Modules complete in this genome
  Phosphatidylethanolamine (PE) biosynthesis, PA => PS => PE (M00093)
